Organism: Candidatus Methanomassiliicoccus intestinalis Issoire-Mx1, genome GCF_000404225.1 (Thermoplasmatota); 6 of 12 orthologous groups of one pathway present.

- MetL1, Aspartate kinase (COG0527; EC 2.7.2.4): H729_RS01130 (WP_020448164.1, 455 aa)
  L-aspartate + ATP = 4-phospho-L-aspartate + ADP
- Asd, Aspartate-semialdehyde dehydrogenase (COG0136; EC 1.2.1.11): H729_RS06885 (WP_020449290.1, 353 aa)
  L-aspartate 4-semialdehyde + phosphate + NADP(+) = 4-phospho-L-aspartate + NADPH + H(+)
- DapA, 4-hydroxy-tetrahydrodipicolinate synthase (COG0329; EC 4.3.3.7): H729_RS01140 (WP_236608643.1, 298 aa)
  L-aspartate 4-semialdehyde + pyruvate = (2S,4S)-4-hydroxy-2,3,4,5-tetrahydrodipicolinate + H2O + H(+)
- DapB, 4-hydroxy-tetrahydrodipicolinate reductase (COG0289; EC 1.17.1.8): H729_RS01135 (WP_020448165.1, 259 aa)
  (1) (S)-2,3,4,5-tetrahydrodipicolinate + NAD(+) + H2O = (2S,4S)-4-hydroxy-2,3,4,5-tetrahydrodipicolinate + NADH + H(+). (2) (S)-2,3,4,5-tetrahydrodipicolinate + NADP(+) + H2O = (2S,4S)-4-hydroxy-2,3,4,5-tetrahydrodipicolinate + NADPH + H(+)
- DapF, Diaminopimelate epimerase (COG0253; EC 5.1.1.7): H729_RS01120 (WP_020448162.1, 276 aa)
  (2S,6S)-2,6-diaminopimelate = meso-2,6-diaminopimelate
- LysA, Diaminopimelate decarboxylase (COG0019; EC 4.1.1.20): H729_RS01125 (WP_020448163.1, 418 aa)
  meso-2,6-diaminopimelate + H(+) = L-lysine + CO2
Not found in this genome: DapD (COG2171), AbgB (COG1473), ARO8 (COG1167), LysX (COG0189), Lys2b (COG3320), Saccharopine reductase (COG1748)

Pathway or system: Lysine biosynthesis.
